# External stimuli response > salinity > SOS (Salt Overly Sensitive) signalling pathway > sodium:proton antiporter (SOS1)

Organism: Helianthus annuus
Source: MapMan bin assignment (PLAZA 5.0)

Genes assigned to this bin (2):
- HanXRQChr12g0381631
- HanXRQChr15g0469331

Identifier: 26.6.1.2
Parent bin: External stimuli response > salinity > SOS (Salt Overly Sensitive) signalling pathway
